Methyl-coenzyme M reduction in Candidatus Methanohalarchaeum thermophilum

Class: One-carbon metabolism. Proteins placed by automatic annotation (unreviewed entries).

Sub-pathway: methane from methyl-coenzyme M
Step 1 of 1: coenzyme-B sulfoethylthiotransferase (EC 2.8.4.1). Genes: BTN85_0916 (A0A1Q6DVN5), BTN85_0914 (A0A1Q6DVP9), BTN85_0917 (A0A1Q6DVQ2)
  coenzyme B + methyl-coenzyme M = coenzyme M-coenzyme B heterodisulfide + methane [RHEA:12532]
